Organism: Pachyramphus minor. Proteins placed by automatic annotation (unreviewed entries).

Sub-pathway: pyridoxine 5'-phosphate from D-erythrose 4-phosphate
Step 3 of 5: phosphoserine transaminase (EC 2.6.1.52). Genes: Psat1 (PACMIN_R01346, A0A7K5DNK6)
  O-phospho-L-serine + 2-oxoglutarate = 3-phosphooxypyruvate + L-glutamate [RHEA:14329]

Pathway: pyridoxine 5'-phosphate biosynthesis (cofactor biosynthesis) in Pachyramphus minor.
